# Alkaptonuria (SMP0120453, PW121704)

Organism: Mus musculus
Category: Metabolite Pathway / Disease

## Summary
Alkaptonuria (Homogentisic acid oxidase deficiency) is an autosomal recessive disease caused by a mutation in the HGD gene which codes for homogentisate 1,2-dioxygenase. A mutation in this enzyme results in accumulation of homogentisic acid in urine. Symptoms, which present in adulthood, include arthritis, black or brown urine, and urolithiasis. Treatment includes a low-protein diet with vitamin C.

## Proteins
Aspartate aminotransferase, cytoplasmic (Got1, P05201); Homogentisate 1,2-dioxygenase (Hgd, O09173); Fumarylacetoacetase (Fah, P35505); 4-hydroxyphenylpyruvate dioxygenase-like protein (Hpdl, Q8K248); Probable inactive 1-aminocyclopropane-1-carboxylate synthase-like protein 2 (Accsl, Q3UX83); Retina-specific copper amine oxidase (Aoc2, Q812C9); Cysteine sulfinic acid decarboxylase (Csad, Q9DBE0); Peptidyl-glycine alpha-amidating monooxygenase (Pam, P97467); Indolethylamine N-methyltransferase (Inmt, P40936); Transmembrane O-methyltransferase homolog (Tomt, A1Y9I9); Tyrosinase (Tyr, P11344)

## Metabolites
2-Hydroxy-3-(4-hydroxyphenyl)propenoic acid; 3,4-Dihydroxybenzeneacetic acid; 3,4-Dihydroxymandelaldehyde; 3,4-Dihydroxymandelic acid; 3,4-Dihydroxyphenylacetaldehyde; 3,4-Dihydroxyphenylglycol; 3-Methoxy-4-hydroxyphenylglycolaldehyde; 3-Methoxytyramine; 4-Fumarylacetoacetic acid; 4-Hydroxyphenylpyruvic acid; 4a-Hydroxytetrahydrobiopterin; 5,6-Dihydroxyindole; 5,6-Dihydroxyindole-2-carboxylic acid; Acetoacetic acid; Ammonia; Ascorbic acid; Carbon dioxide; Dehydroascorbic acid; Dopamine; Dopaquinone; Epinephrine; Fumaric acid; Guaiacol; Homogentisic acid; Homovanillic acid; Homovanillin; Hydrogen Ion; Hydrogen peroxide; Indole-5,6-quinone; L-Aspartic acid; L-Dopa; L-Dopachrome; L-Glutamic acid; L-Tyrosine; Leucodopachrome; Maleylacetoacetic acid; Melanin; Metanephrine; Methylamine; NAD; NADH; NADP; NADPH; Norepinephrine; Normetanephrine; Oxalacetic acid; Oxoglutaric acid; Oxygen; Pyrocatechol; S-Adenosylhomocysteine; S-Adenosylmethionine; Tetrahydrobiopterin; Tyramine; Vanillylmandelic acid; Vanylglycol; Water; p-Hydroxyphenylacetic acid

## Reactions and transport
1. L-Tyrosine => Tyramine + Carbon dioxide; catalyst: Cysteine sulfinic acid decarboxylase (Csad); EC 4.1.1.28; in Cytosol
2. Tyramine + Oxygen => Water + L-Dopa; EC 1.14.18.1; in Melanosome Membrane
3. Oxygen + 2 L-Dopa => 2 Dopaquinone + 2 Water; EC 1.14.18.1; in Cytosol
4. Dopaquinone => Leucodopachrome
5. Leucodopachrome => L-Dopachrome; in Cytosol
6. Oxygen + L-Dopachrome => 5,6-Dihydroxyindole + Water; EC 1.14.18.1; in Cytosol
7. Oxygen + 5,6-Dihydroxyindole => Indole-5,6-quinone + Water; EC 1.14.18.1; in Cytosol
8. Indole-5,6-quinone => Melanin; in Cytosol
9. L-Dopachrome => 5,6-Dihydroxyindole-2-carboxylic acid; catalyst: Tyrosinase (Tyr); EC 5.3.3.12; in Cytosol
10. Oxygen + 2 5,6-Dihydroxyindole-2-carboxylic acid => Melanin + Water; EC 1.14.18.1; in Cytosol
11. Oxygen + L-Dopa + Tetrahydrobiopterin => 4a-Hydroxytetrahydrobiopterin + Dopamine; catalyst: Cysteine sulfinic acid decarboxylase (Csad); EC 4.1.1.28; in Cytosol
12. Dopamine + Guaiacol => Pyrocatechol + 3-Methoxytyramine; catalyst: Transmembrane O-methyltransferase homolog (Tomt); EC 2.1.1.6; in Cytosol
13. Oxygen + 3-Methoxytyramine + Water => Homovanillin + Ammonia + Hydrogen peroxide; EC 1.4.3.4; in Cytosol
14. NAD + Homovanillin + Water => Hydrogen Ion + Homovanillic acid + NADH; EC 1.2.1.5; in Cytosol
15. Homovanillin + NADP + Water => NADPH + p-Hydroxyphenylacetic acid; EC 1.2.1.5; in Cytosol
16. Oxygen + Dopamine + Water => Ammonia + Hydrogen peroxide + 3,4-Dihydroxyphenylacetaldehyde; EC 1.4.3.4; in Cytosol
17. NAD + 3,4-Dihydroxyphenylacetaldehyde + Water => 3,4-Dihydroxybenzeneacetic acid + Hydrogen Ion + NADH; catalyst: 3,4-Dihydroxyphenylacetaldehyde; EC 1.13.11.6; in Cytosol
18. 3,4-Dihydroxybenzeneacetic acid + Guaiacol => Homovanillic acid + Pyrocatechol; catalyst: Transmembrane O-methyltransferase homolog (Tomt); EC 2.1.1.6; in Cytosol
19. Oxygen + Ascorbic acid + Dopamine => Norepinephrine + Dehydroascorbic acid + Water; catalyst: Peptidyl-glycine alpha-amidating monooxygenase (Pam); EC 1.14.17.1; in Cell Membrane
20. Norepinephrine + Oxygen + Water => Ammonia + Hydrogen peroxide + 3,4-Dihydroxymandelaldehyde; EC 1.4.3.4; in Cytosol
21. NAD + 3,4-Dihydroxymandelaldehyde + Water => 3,4-Dihydroxymandelic acid + Hydrogen Ion + NADH; EC 1.2.1.5; in Cytosol
22. 3,4-Dihydroxymandelic acid + Guaiacol => Pyrocatechol + Vanillylmandelic acid; catalyst: Transmembrane O-methyltransferase homolog (Tomt); EC 2.1.1.6; in Cytosol
23. NAD + 3,4-Dihydroxymandelaldehyde => 3,4-Dihydroxyphenylglycol + NADH; catalyst: Alcohol dehydrogenase 1A; EC 1.1.1.1; in Cytosol
24. 3,4-Dihydroxyphenylglycol + Guaiacol => Vanylglycol + Pyrocatechol; catalyst: Transmembrane O-methyltransferase homolog (Tomt); EC 2.1.1.6; in Cytosol
25. Norepinephrine + Guaiacol => Normetanephrine + Pyrocatechol; catalyst: Transmembrane O-methyltransferase homolog (Tomt); EC 2.1.1.6; in Cytosol
26. Oxygen + Normetanephrine + Water => Ammonia + Hydrogen peroxide + 3-Methoxy-4-hydroxyphenylglycolaldehyde; EC 1.4.3.4; in Cytosol
27. NADP + 3-Methoxy-4-hydroxyphenylglycolaldehyde + Water => Vanillylmandelic acid + NADPH; EC 1.2.1.5; in Cytosol
28. Norepinephrine + S-Adenosylmethionine => S-Adenosylhomocysteine + Epinephrine; catalyst: Indolethylamine N-methyltransferase (Inmt); EC 2.1.1.28; in Cytosol
29. Epinephrine + Guaiacol => Pyrocatechol + Metanephrine; catalyst: Transmembrane O-methyltransferase homolog (Tomt); EC 2.1.1.6; in Cytosol
30. Oxygen + Metanephrine + Water => Ammonia + Hydrogen peroxide + 3-Methoxy-4-hydroxyphenylglycolaldehyde; EC 1.4.3.4; in Cytosol
31. Oxygen + Epinephrine + Water => Methylamine + Hydrogen peroxide + 3,4-Dihydroxymandelaldehyde; EC 1.4.3.4; in Cytosol
32. Oxygen + Tyramine + Water => Homovanillin + Ammonia + Hydrogen peroxide; catalyst: Amiloride-sensitive amine oxidase [copper-containing] (Aoc2); EC 1.4.3.22; in Cytosol
33. Oxygen + Tyramine + Water => Homovanillin + Ammonia + Hydrogen peroxide; EC 1.4.3.4; in Cytosol
34. Oxygen + Tyramine => Water + Dopamine; EC 1.14.18.1; in Cell Membrane
35. L-Aspartic acid + Oxoglutaric acid => Oxalacetic acid + L-Glutamic acid; catalyst: Aspartate aminotransferase, cytoplasmic (Got1); in Cytosol
36. Oxoglutaric acid + L-Tyrosine <=> 4-Hydroxyphenylpyruvic acid + L-Glutamic acid; catalyst: Tyrosine aminotransferase (Accsl); EC 2.6.1.5; in Cytosol
37. 4-Hydroxyphenylpyruvic acid => 2-Hydroxy-3-(4-hydroxyphenyl)propenoic acid; catalyst: Macrophage migration inhibitory factor; in Cytosol
38. 4-Hydroxyphenylpyruvic acid + Oxygen => Carbon dioxide + Homogentisic acid; catalyst: 4-hydroxyphenylpyruvate dioxygenase (Hpdl); EC 1.13.11.27; in Cytosol
39. Oxygen + Homogentisic acid => Maleylacetoacetic acid; catalyst: Homogentisate 1,2-dioxygenase (Hgd); EC 1.13.11.5; in Cytosol
40. Maleylacetoacetic acid => 4-Fumarylacetoacetic acid; catalyst: Maleylacetoacetate isomerase; in Cytosol
41. 4-Fumarylacetoacetic acid + Water => Acetoacetic acid + Fumaric acid; catalyst: Fumarylacetoacetase (Fah); EC 3.7.1.2; in Cytosol

## Linked pathways
Thyroid Hormone Synthesis (SMP0000716) via L-Tyrosine; Phenylalanine and Tyrosine Metabolism (SMP0000008) via L-Tyrosine

## References
PMID 20301627, PMID 23511227, PMID 21153519, PMID 16141072, PMID 15489334, PMID 3782150, PMID 3379636, PMID 7774914, PMID 10373324, PMID 1741389, PMID 1524868, PMID 21183079